L-histidine biosynthesis in Bifidobacterium biavatii DSM 23969

Class: Amino-acid biosynthesis. Proteins placed by automatic annotation (unreviewed entries).

Sub-pathway: L-histidine from 5-phospho-alpha-D-ribose 1-diphosphate
Step 1 of 9: ATP phosphoribosyltransferase (EC 2.4.2.17). Genes: hisG (BBIA_0674, A0A086ZZ08)
  1-(5-phospho-beta-D-ribosyl)-ATP + diphosphate = 5-phospho-alpha-D-ribose 1-diphosphate + ATP [RHEA:18473]
Step 2 of 9: phosphoribosyl-ATP diphosphatase (EC 3.6.1.31). Genes: hisE (BBIA_0675, A0A086ZZ09)
  1-(5-phospho-beta-D-ribosyl)-ATP + H2O = 1-(5-phospho-beta-D-ribosyl)-5'-AMP + diphosphate + H(+) [RHEA:22828]
Step 3 of 9: phosphoribosyl-AMP cyclohydrolase (EC 3.5.4.19); phosphoribosyl-ATP diphosphatase (EC 3.6.1.31). Genes: hisI (BBIA_0683, A0A086ZZ17)
  1-(5-phospho-beta-D-ribosyl)-5'-AMP + H2O = 1-(5-phospho-beta-D-ribosyl)-5-[(5-phospho-beta-D-ribosylamino)methylideneamino]imidazole-4-carboxamide [RHEA:20049]
  1-(5-phospho-beta-D-ribosyl)-ATP + H2O = 1-(5-phospho-beta-D-ribosyl)-5'-AMP + diphosphate + H(+) [RHEA:22828]
Step 4 of 9: 1-(5-phosphoribosyl)-5-[(5-phosphoribosylamino)methylideneamino]imidazole-4-carboxamide isomerase (EC 5.3.1.16). Genes: hisA (BBIA_1273, A0A087A574)
  1-(5-phospho-beta-D-ribosyl)-5-[(5-phospho-beta-D-ribosylamino)methylideneamino]imidazole-4-carboxamide = 5-[(5-phospho-1-deoxy-D-ribulos-1-ylimino)methylamino]-1-(5-phospho-beta-D-ribosyl)imidazole-4-carboxamide [RHEA:15469]
Step 5 of 9: imidazole glycerol-phosphate synthase (EC 4.3.2.10). Genes: hisF (BBIA_0684, A0A086ZZ18)
  5-[(5-phospho-1-deoxy-D-ribulos-1-ylimino)methylamino]-1-(5-phospho-beta-D-ribosyl)imidazole-4-carboxamide + L-glutamine = D-erythro-1-(imidazol-4-yl)glycerol 3-phosphate + 5-amino-1-(5-phospho-beta-D-ribosyl)imidazole-4-carboxamide + L-glutamate + H(+) [RHEA:24793]
Step 5 of 9: imidazole glycerol-phosphate synthase (EC 4.3.2.10); glutaminase (EC 3.5.1.2). Genes: hisH (BBIA_1274, A0A087A575)
  5-[(5-phospho-1-deoxy-D-ribulos-1-ylimino)methylamino]-1-(5-phospho-beta-D-ribosyl)imidazole-4-carboxamide + L-glutamine = D-erythro-1-(imidazol-4-yl)glycerol 3-phosphate + 5-amino-1-(5-phospho-beta-D-ribosyl)imidazole-4-carboxamide + L-glutamate + H(+) [RHEA:24793]
  L-glutamine + H2O = L-glutamate + NH4(+) [RHEA:15889]
Step 6 of 9: imidazoleglycerol-phosphate dehydratase (EC 4.2.1.19). Genes: hisB (BBIA_1276, A0A087A577)
  D-erythro-1-(imidazol-4-yl)glycerol 3-phosphate = 3-(imidazol-4-yl)-2-oxopropyl phosphate + H2O [RHEA:11040]
Step 7 of 9: histidinol-phosphate transaminase (EC 2.6.1.9). Genes: hisC (BBIA_0410, A0A087A1S6), hisC (BBIA_1277, A0A087A578)
  L-histidinol phosphate + 2-oxoglutarate = 3-(imidazol-4-yl)-2-oxopropyl phosphate + L-glutamate [RHEA:23744]
Step 9 of 9: histidinol dehydrogenase (EC 1.1.1.23). Genes: hisD (BBIA_1278, A0A087A579)
  L-histidinol + 2 NAD(+) + H2O = L-histidine + 2 NADH + 3 H(+) [RHEA:20641]
